Organism: Anopheles coluzzii. Proteins placed by automatic annotation (unreviewed entries).

Other members. Genes: ACON005102 (A0A6E8VKZ1), ACON005544 (A0A6E8VMP5)

Pathway: protein neddylation (protein modification) in Anopheles coluzzii.
